Solute transport > carrier-mediated transport > DMT superfamily > NST-TPT group
Vaccinium macrocarpon, MapMan bin assignment (PLAZA 5.0)

Identifier: 24.2.1.1
Parent bin: Solute transport > carrier-mediated transport > DMT superfamily
Child terms with annotated genes: Solute transport > carrier-mediated transport > DMT superfamily > NST-TPT group > phosphometabolite transporter (TPT/PPT/GPT/XPT) (10); Solute transport > carrier-mediated transport > DMT superfamily > NST-TPT group > nucleotide sugar transporter (UAfT) (6); Solute transport > carrier-mediated transport > DMT superfamily > NST-TPT group > nucleotide sugar transporter (UUAT) (4); Solute transport > carrier-mediated transport > DMT superfamily > NST-TPT group > phosphometabolite transporter (KVAG) (2); Solute transport > carrier-mediated transport > DMT superfamily > NST-TPT group > nucleotide sugar transporter (URGT/UXT) (5); Solute transport > carrier-mediated transport > DMT superfamily > NST-TPT group > nucleotide sugar transporter (GONST1/2/3/4) (5); Solute transport > carrier-mediated transport > DMT superfamily > NST-TPT group > nucleotide sugar transporter (UTR1/5) (7); Solute transport > carrier-mediated transport > DMT superfamily > NST-TPT group > nucleotide sugar transporter (UTR6) (1); Solute transport > carrier-mediated transport > DMT superfamily > NST-TPT group > nucleotide sugar transporter (CSTLP) (2); Solute transport > carrier-mediated transport > DMT superfamily > NST-TPT group > nucleotide sugar transporter (UTR7) (4); Solute transport > carrier-mediated transport > DMT superfamily > NST-TPT group > nucleotide sugar transporter (ROCK) (2)

Solute transport > carrier-mediated transport > DMT superfamily > NST-TPT group > phosphometabolite transporter (TPT/PPT/GPT/XPT) (10):
vmacro12214 vmacro01322 vmacro12212 vmacro15823 vmacro12211 vmacro16615 vmacro01319 vmacro15933 vmacro11745 vmacro12213

Solute transport > carrier-mediated transport > DMT superfamily > NST-TPT group > nucleotide sugar transporter (UAfT) (6):
- vmacro05184
- vmacro06128
- vmacro02364
- vmacro09445
- vmacro08008
- vmacro20552

Solute transport > carrier-mediated transport > DMT superfamily > NST-TPT group > nucleotide sugar transporter (UUAT) (4):
vmacro10069, vmacro20228, vmacro09058, vmacro07003

Solute transport > carrier-mediated transport > DMT superfamily > NST-TPT group > phosphometabolite transporter (KVAG) (2):
- vmacro00830
- vmacro12534

Solute transport > carrier-mediated transport > DMT superfamily > NST-TPT group > nucleotide sugar transporter (URGT/UXT) (5):
vmacro02883, vmacro14638, vmacro03205, vmacro01492, vmacro18644

Solute transport > carrier-mediated transport > DMT superfamily > NST-TPT group > nucleotide sugar transporter (GONST1/2/3/4) (5):
- vmacro20687
- vmacro20344
- vmacro20734
- vmacro02982
- vmacro12799

Solute transport > carrier-mediated transport > DMT superfamily > NST-TPT group > nucleotide sugar transporter (UTR1/5) (7):
- vmacro23353
- vmacro14502
- vmacro04845
- vmacro17528
- vmacro09253
- vmacro03118
- vmacro13341

Solute transport > carrier-mediated transport > DMT superfamily > NST-TPT group > nucleotide sugar transporter (UTR6) (1):
vmacro15641

Solute transport > carrier-mediated transport > DMT superfamily > NST-TPT group > nucleotide sugar transporter (CSTLP) (2):
vmacro13191, vmacro13917

Solute transport > carrier-mediated transport > DMT superfamily > NST-TPT group > nucleotide sugar transporter (UTR7) (4):
vmacro07596, vmacro07716, vmacro07717, vmacro11179

Solute transport > carrier-mediated transport > DMT superfamily > NST-TPT group > nucleotide sugar transporter (ROCK) (2):
vmacro18602 vmacro18603
